MapMan bin: Cell wall organisation > cell wall proteins > hydroxyproline-rich glycoprotein activities > arabinogalactan-protein activities > classical arabinogalactan protein
Species: Solanum lycopersicum
Database: MapMan bin assignment (MapMan store resource 539)
Identifier: 21.4.1.1.1
Parent bin: Cell wall organisation > cell wall proteins > hydroxyproline-rich glycoprotein activities > arabinogalactan-protein activities

Genes assigned to this bin (8):
LOC101246031, LOC101246605, LOC101257531, LOC101265917, Solyc01g091530, Solyc04g074167, Solyc06g016790, Solyc09g074450
